LPS core biosynthesis in Candidatus Francisella endociliophora

Class: Bacterial outer membrane biogenesis. Proteins placed by automatic annotation (unreviewed entries).

Member: lipid IVA 3-deoxy-D-manno-octulosonic acid transferase (EC 2.4.99.12). Genes: LO80_08285 (A0A097EQW3)
  lipid IVA (E. coli) + CMP-3-deoxy-beta-D-manno-octulosonate = alpha-Kdo-(2->6)-lipid IVA (E. coli) + CMP + H(+) [RHEA:28066]
